Fatty Acid Degradation in Marinobacterium georgiense DSM 11526
Subsystem of EMBL GEMs Marinobacterium georgiense DSM 11526, a genome-scale metabolic model of Marinobacterium georgiense DSM 11526. It holds 3 reactions and 5 genes.
The model file names no subsystems; reactions are grouped by the subsystem or pathway that their identifiers have in BiGG, VMH, KEGG or MetaCyc, so a group may be only a fragment of its pathway.

- Crotonoyl-CoA + H+ + NADH => Butanoyl-CoA + NAD+ in the cytosol. Acyl-CoA dehydrogenase (butanoyl-CoA) (EC 1.3.99.2), encoded by WP_091825101.1 or WP_091827020.1 or WP_091828011.1.
- H+ + Trans-Hex-2-enoyl-CoA + NADH => Hexanoyl-CoA (n-C6:0CoA) + NAD+ in the cytosol. Acyl-CoA dehydrogenase (hexanoyl-CoA) (EC 1.3.1.44), encoded by WP_091825101.1 or WP_091827020.1 or WP_091828011.1.
- ATP + CoA + Tetradecanoate (n-C14:0) => AMP + Diphosphate + Tetradecanoyl-CoA (n-C14:0CoA) in the cytosol. Fatty acid  CoA ligase  tetradecanoate, encoded by WP_091821844.1 or WP_091827004.1.